Clusters of the STRING functional association network
Organism: Arachis hypogaea

Cell-matrix adhesion, and Filamin family: A0A444WQ23, Ahy_B06g080714, Ahy_B06g086046, Ahy_B05g078308, Ahy_B05g079449, Ahy_B05g079472, Ahy_B04g069484, Ahy_A08g039656, Ahy_A04g021187, Ahy_A04g021185, Ahy_A03g011410, Ahy_A02g010085, Ahy_A01g000765
Mostly uncharacterized, incl. Protein SIEVE ELEMENT OCCLUSION, and Predicted transmembrane protein 161AB: Ahy_B10g101054, Ahy_B10g101804, Ahy_B10g102903, Ahy_B10g103506, Ahy_B10g106456, Ahy_B09g100225, Ahy_B08g089305, Ahy_B08g089388, Ahy_B08g091281, Ahy_B08g092633, Ahy_B08g093406, Ahy_B06g083510, Ahy_B06g084955, Ahy_B06g084952, Ahy_B05g074168, Ahy_B05g074284, Ahy_B03g062592, Ahy_B03g066926, Ahy_B03g067942, Ahy_B03g068501, Ahy_B03g068693, Ahy_B03g068861, Ahy_B02g059762, Ahy_B01g053427, Ahy_B01g055275, Ahy_B01g055371, Ahy_A10g046811, Ahy_A10g048698, Ahy_A10g049445, Ahy_A10g050948, Ahy_A09g042109, Ahy_A09g042469, Ahy_A09g043440, Ahy_A09g043451, Ahy_A09g043439, Ahy_A09g044176, Ahy_A09g046746, Ahy_A08g039442, Ahy_A08g040262, Ahy_A08g040280, Ahy_A08g040697, Ahy_A08g040939, Ahy_A08g041100, Ahy_A08g041326, Ahy_A07g031086, Ahy_A07g034901, Ahy_A07g036147, Ahy_A06g028694, Ahy_A05g024164, Ahy_A03g010648, Ahy_A03g015398, Ahy_A03g016434, Ahy_A03g016864, Ahy_A02g008433, Ahy_A02g008847, Ahy_A01g000051, Ahy_A01g001298, Ahy_A01g002114, Ahy_A01g004105
Mixed, incl. Protein SIEVE ELEMENT OCCLUSION, and Plasma-membrane choline transporter: Ahy_B10g101054, Ahy_B10g101804, Ahy_B10g102903, Ahy_B10g103506, Ahy_B10g106456, Ahy_B08g089305, Ahy_B08g092633, Ahy_B08g093406, Ahy_B06g083510, Ahy_B06g084955, Ahy_B06g084952, Ahy_B05g074168, Ahy_B05g074284, Ahy_B03g062592, Ahy_B03g066926, Ahy_B03g067942, Ahy_B03g068693, Ahy_B03g068861, Ahy_B02g059762, Ahy_B01g053427, Ahy_B01g055275, Ahy_A10g046811, Ahy_A10g048698, Ahy_A10g049445, Ahy_A09g043440, Ahy_A09g043451, Ahy_A09g043439, Ahy_A09g044176, Ahy_A09g046746, Ahy_A08g039442, Ahy_A08g040262, Ahy_A08g040280, Ahy_A08g040939, Ahy_A08g041100, Ahy_A07g034901, Ahy_A06g028694, Ahy_A05g024164, Ahy_A03g010648, Ahy_A03g015398, Ahy_A03g016434, Ahy_A02g008847, Ahy_A01g000051, Ahy_A01g001298, Ahy_A01g002114, Ahy_A01g004105
Mixed, incl. Protein SIEVE ELEMENT OCCLUSION, and Plasma-membrane choline transporter: Ahy_B10g101054, Ahy_B10g101804, Ahy_B10g106456, Ahy_B08g092633, Ahy_B06g084955, Ahy_B06g084952, Ahy_B05g074168, Ahy_B05g074284, Ahy_B03g062592, Ahy_B03g066926, Ahy_B03g067942, Ahy_B03g068693, Ahy_B02g059762, Ahy_B01g053427, Ahy_B01g055275, Ahy_A10g046811, Ahy_A10g048698, Ahy_A09g043440, Ahy_A09g043439, Ahy_A09g044176, Ahy_A09g046746, Ahy_A08g039442, Ahy_A08g040262, Ahy_A08g040280, Ahy_A08g041100, Ahy_A07g034901, Ahy_A05g024164, Ahy_A03g010648, Ahy_A03g015398, Ahy_A03g016434, Ahy_A02g008847, Ahy_A01g001298, Ahy_A01g002114, Ahy_A01g004105
Mixed, incl. Protein SIEVE ELEMENT OCCLUSION, and Plasma-membrane choline transporter: Ahy_B10g101054, Ahy_B10g101804, Ahy_B10g106456, Ahy_B08g092633, Ahy_B06g084955, Ahy_B06g084952, Ahy_B05g074168, Ahy_B03g062592, Ahy_B03g066926, Ahy_B03g067942, Ahy_B03g068693, Ahy_B01g053427, Ahy_B01g055275, Ahy_A10g048698, Ahy_A09g043440, Ahy_A09g043439, Ahy_A09g046746, Ahy_A08g040262, Ahy_A08g041100, Ahy_A07g034901, Ahy_A05g024164, Ahy_A03g010648, Ahy_A03g015398, Ahy_A03g016434, Ahy_A02g008847, Ahy_A01g001298, Ahy_A01g002114, Ahy_A01g004105
Mixed, incl. Sieve element occlusion C-terminus, and Protein of unknown function (DUF1442): Ahy_B10g101054, Ahy_B10g101804, Ahy_B08g092633, Ahy_B06g084955, Ahy_B06g084952, Ahy_B05g074168, Ahy_B03g062592, Ahy_B03g066926, Ahy_B03g068693, Ahy_B01g053427, Ahy_B01g055275, Ahy_A09g043440, Ahy_A09g046746, Ahy_A08g040262, Ahy_A08g041100, Ahy_A05g024164, Ahy_A03g010648, Ahy_A03g015398, Ahy_A03g016434, Ahy_A02g008847, Ahy_A01g001298, Ahy_A01g002114, Ahy_A01g004105
Mixed, incl. Sieve element occlusion C-terminus, and Protein of unknown function (DUF1442): Ahy_B10g101804, Ahy_B08g092633, Ahy_B06g084952, Ahy_B05g074168, Ahy_B03g062592, Ahy_B03g068693, Ahy_B01g053427, Ahy_A08g040262, Ahy_A08g041100, Ahy_A05g024164, Ahy_A03g015398, Ahy_A03g016434, Ahy_A02g008847, Ahy_A01g001298, Ahy_A01g002114, Ahy_A01g004105
Mixed, incl. Sieve element occlusion C-terminus, and Plasma-membrane choline transporter: Ahy_B08g092633, Ahy_B06g084952, Ahy_B03g062592, Ahy_B03g068693, Ahy_B01g053427, Ahy_A08g040262, Ahy_A03g016434, Ahy_A02g008847, Ahy_A01g001298, Ahy_A01g004105
Filamin family, and Cell-matrix adhesion: A0A444WQ23, Ahy_B05g078308, Ahy_B05g079449, Ahy_B04g069484, Ahy_A04g021187, Ahy_A04g021185, Ahy_A03g011410, Ahy_A01g000765
Mixed, incl. Sieve element occlusion C-terminus: Ahy_B08g092633, Ahy_B06g084952, Ahy_B03g062592, Ahy_B01g053427, Ahy_A02g008847
Mixed, incl. Protein of unknown function (DUF1442), and Phloem development: Ahy_B10g101804, Ahy_B05g074168, Ahy_A08g041100, Ahy_A05g024164, Ahy_A03g015398, Ahy_A01g002114
Mixed, incl. Regulation of leaf morphogenesis, and Chloroplast protein-transporting ATPase activity: Ahy_B05g074284, Ahy_B02g059762, Ahy_A10g046811, Ahy_A09g044176, Ahy_A08g039442, Ahy_A08g040280
Mixed, incl. CCG-binding protein 1, and Protein of unknown function (DUF1645): Ahy_B10g102903, Ahy_B10g103506, Ahy_B08g089305, Ahy_B08g093406, Ahy_B06g083510, Ahy_B03g068861, Ahy_A10g049445, Ahy_A09g043451, Ahy_A08g040939, Ahy_A06g028694, Ahy_A01g000051
Mixed, incl. Translation repressor activity, and Protein of unknown function (DUF1645): Ahy_B10g103506, Ahy_B08g089305, Ahy_B08g093406, Ahy_B06g083510, Ahy_A01g000051
Mixed, incl. Predicted transmembrane protein 161AB, and Root cap: Ahy_B09g100225, Ahy_B08g089388, Ahy_B08g091281, Ahy_B03g068501, Ahy_B01g055371, Ahy_A10g050948, Ahy_A09g042109, Ahy_A09g042469, Ahy_A08g040697, Ahy_A07g031086, Ahy_A07g036147, Ahy_A03g016864
Mixed, incl. Root cap, and Coactivator CBP, KIX domain superfamily: Ahy_B08g089388, Ahy_A10g050948, Ahy_A09g042109, Ahy_A08g040697, Ahy_A07g036147, Ahy_A03g016864
Mixed, incl. Ferric-chelate reductase (NADH) activity, and Protein WVD2-like 7: Ahy_B10g106037, Ahy_B09g095093, Ahy_B09g099077, Ahy_B07g087698, Ahy_B06g081916, Ahy_A10g047216, Ahy_A08g040807, Ahy_A07g032097, Ahy_A07g037252, Ahy_A05g023869, Ahy_A03g014835, Ahy_A02g005031, Ahy_A02g005373
Mixed, incl. Response to sodium phosphate, and Root cap: Ahy_B09g095093, Ahy_B09g099077, Ahy_A07g037252, Ahy_A05g023869, Ahy_A03g014835, Ahy_A02g005031
Mixed, incl. SAM dependent carboxyl methyltransferase, and Putative nuclear localisation signal: A0A444WTH1, Ahy_B10g105326, Ahy_B08g093909, Ahy_B07g088728, Ahy_B03g068829, Ahy_B02g060539, Ahy_B02g060760, Ahy_B01g052255, Ahy_B01g053262, Ahy_B01g055761, Ahy_A09g042193, Ahy_A09g044667, Ahy_A07g031241, Ahy_A05g024563, Ahy_A03g016236, Ahy_A01g000290, Ahy_A01g004028, Ahy_A01g004679
Mixed, incl. Putative nuclear localisation signal, and At1g76070-like: A0A444WTH1, Ahy_B08g093909, Ahy_B03g068829, Ahy_B01g055761, Ahy_A09g042193, Ahy_A09g044667, Ahy_A05g024563, Ahy_A01g000290, Ahy_A01g004028, Ahy_A01g004679
Mixed, incl. Putative nuclear localisation signal, and NFD6/NOXY2-like: A0A444WTH1, Ahy_B08g093909, Ahy_B01g055761, Ahy_A09g044667, Ahy_A05g024563
Mixed, incl. Regulation of jasmonic acid metabolic process, and Stigma-specific protein Stig1: Ahy_B09g100256, Ahy_A08g038956, Ahy_A08g040273, Ahy_A07g034388, Ahy_A04g021186
Mitochondrial fission ELM1, and Programmed cell death protein 2, C-terminal: Ahy_B10g104242, Ahy_B08g093871, Ahy_B05g077120, Ahy_A08g039523, Ahy_A06g030781
Serine-type endopeptidase inhibitor activity, and Organ specific protein: A0A444WQS1, A0A444WQS7, Ahy_B09g095435, Ahy_B09g095430, Ahy_B08g091078, Ahy_B07g087091, Ahy_B05g074362, Ahy_B05g079136, Ahy_B02g058440, Ahy_A09g045906, Ahy_A09g045910, Ahy_A07g036304, Ahy_A05g023630, Ahy_A02g008935
Potato inhibitor I family, and Soybean trypsin inhibitor (Kunitz) family of protease inhibitors: Ahy_B09g095435, Ahy_B09g095430, Ahy_B02g058440, Ahy_A05g023630, Ahy_A02g008935
Mixed, incl. Organ specific protein, and Peptidase S8, subtilisin, Asp-active site: A0A444WQS1, Ahy_B08g091078, Ahy_B07g087091, Ahy_B05g079136, Ahy_A09g045910, Ahy_A07g036304
Protein DA1, and Cell-matrix adhesion: Ahy_B04g069485, Ahy_B01g052305, Ahy_A09g045982, Ahy_A07g032025, Ahy_A01g004848
Mixed, incl. Glycosyltransferase, DXD sugar-binding motif, and Phosphatidylinositol-glycan biosynthesis class X protein: A0A444WNP9, A0A444WU49, Ahy_B10g100515, Ahy_B10g100521, Ahy_B10g100627, Ahy_B10g106475, Ahy_B09g099896, Ahy_B08g089733, Ahy_B08g093783, Ahy_B06g080092, Ahy_B06g085787, Ahy_B05g077440, Ahy_B04g070759, Ahy_B04g072138, Ahy_B04g072906, Ahy_B04g072908, Ahy_B04g072916, Ahy_B04g072901, Ahy_B04g072911, Ahy_B04g072905, Ahy_B04g073055, Ahy_B03g064967, Ahy_B03g067047, Ahy_B03g068505, Ahy_B02g061012, Ahy_B02g061159, Ahy_B01g052979, Ahy_B01g055680, Ahy_B01g055883, Ahy_A10g046801, Ahy_A10g049547, Ahy_A10g049616, Ahy_A10g051048, Ahy_A10g051053, Ahy_A09g041554, Ahy_A09g041995, Ahy_A09g042090, Ahy_A09g042838, Ahy_A09g046656, Ahy_A08g038913, Ahy_A06g025860, Ahy_A06g028772, Ahy_A06g030659, Ahy_A05g025094, Ahy_A04g019175, Ahy_A04g019331, Ahy_A04g019324, Ahy_A04g019332, Ahy_A04g019327, Ahy_A04g019333, Ahy_A04g019330, Ahy_A04g020202, Ahy_A03g011503, Ahy_A03g016284, Ahy_A02g005482, Ahy_A02g006787, Ahy_A02g006725, Ahy_A01g003433
Mixed, incl. Glycosyltransferase, DXD sugar-binding motif, and Phosphatidylinositol-glycan biosynthesis class X protein: A0A444WU49, Ahy_B10g100515, Ahy_B10g100521, Ahy_B10g100627, Ahy_B09g099896, Ahy_B08g089733, Ahy_B08g093783, Ahy_B06g080092, Ahy_B06g085787, Ahy_B05g077440, Ahy_B04g070759, Ahy_B04g072138, Ahy_B04g072906, Ahy_B04g072908, Ahy_B04g072916, Ahy_B04g072901, Ahy_B04g072911, Ahy_B04g072905, Ahy_B04g073055, Ahy_B03g064967, Ahy_B03g067047, Ahy_B03g068505, Ahy_B02g061159, Ahy_B01g052979, Ahy_B01g055680, Ahy_B01g055883, Ahy_A10g049547, Ahy_A10g049616, Ahy_A10g051048, Ahy_A10g051053, Ahy_A09g041554, Ahy_A09g041995, Ahy_A09g042090, Ahy_A09g042838, Ahy_A09g046656, Ahy_A06g025860, Ahy_A06g028772, Ahy_A06g030659, Ahy_A05g025094, Ahy_A04g019175, Ahy_A04g019331, Ahy_A04g019324, Ahy_A04g019332, Ahy_A04g019327, Ahy_A04g019333, Ahy_A04g019330, Ahy_A04g020202, Ahy_A03g011503, Ahy_A03g016284, Ahy_A02g005482, Ahy_A02g006787, Ahy_A02g006725, Ahy_A01g003433
Mixed, incl. Glycosyltransferase, DXD sugar-binding motif, and Phosphatidylinositol-glycan biosynthesis class X protein: A0A444WU49, Ahy_B10g100515, Ahy_B10g100521, Ahy_B09g099896, Ahy_B08g093783, Ahy_B06g080092, Ahy_B06g085787, Ahy_B05g077440, Ahy_B04g070759, Ahy_B04g072906, Ahy_B04g072908, Ahy_B04g072916, Ahy_B04g072901, Ahy_B04g072911, Ahy_B04g072905, Ahy_B04g073055, Ahy_B03g068505, Ahy_B02g061159, Ahy_B01g055680, Ahy_B01g055883, Ahy_A10g049547, Ahy_A10g049616, Ahy_A10g051048, Ahy_A10g051053, Ahy_A09g041554, Ahy_A09g042090, Ahy_A06g025860, Ahy_A06g028772, Ahy_A06g030659, Ahy_A04g019331, Ahy_A04g019324, Ahy_A04g019332, Ahy_A04g019327, Ahy_A04g019333, Ahy_A04g019330, Ahy_A04g020202, Ahy_A03g011503, Ahy_A03g016284, Ahy_A02g006787
Glycosyltransferase, DXD sugar-binding motif, and Phosphatidylinositol-glycan biosynthesis class X protein: Ahy_B10g100515, Ahy_B10g100521, Ahy_B09g099896, Ahy_B08g093783, Ahy_B05g077440, Ahy_B04g070759, Ahy_B04g072906, Ahy_B04g072908, Ahy_B04g072901, Ahy_B04g072911, Ahy_B04g072905, Ahy_B02g061159, Ahy_B01g055883, Ahy_A10g049547, Ahy_A10g049616, Ahy_A10g051048, Ahy_A10g051053, Ahy_A09g041554, Ahy_A09g042090, Ahy_A06g025860, Ahy_A06g028772, Ahy_A06g030659, Ahy_A04g019331, Ahy_A04g019324, Ahy_A04g019332, Ahy_A04g019327, Ahy_A04g019333, Ahy_A04g019330, Ahy_A04g020202, Ahy_A03g011503, Ahy_A03g016284
Mostly uncharacterized, incl. Phosphatidylinositol-glycan biosynthesis class X protein, and DNA-templated transcriptional start site selection: Ahy_B09g099896, Ahy_B08g093783, Ahy_B05g077440, Ahy_A10g049547, Ahy_A10g049616, Ahy_A10g051048, Ahy_A09g041554, Ahy_A09g042090, Ahy_A06g025860, Ahy_A06g028772, Ahy_A03g011503, Ahy_A03g016284
Mixed, incl. Phosphatidylinositol-glycan biosynthesis class X protein, and Glutaredoxin-like, plant II: Ahy_A10g049547, Ahy_A10g049616, Ahy_A10g051048, Ahy_A09g041554, Ahy_A06g028772, Ahy_A03g011503
Mixed, incl. DNA-templated transcriptional start site selection, and LysM and putative peptidoglycan-binding domain-containing protein 1-4: Ahy_B09g099896, Ahy_B08g093783, Ahy_B05g077440, Ahy_A09g042090, Ahy_A06g025860, Ahy_A03g016284
Glycosyltransferase, DXD sugar-binding motif: Ahy_B10g100515, Ahy_B10g100521, Ahy_B04g070759, Ahy_B04g072906, Ahy_B04g072908, Ahy_B04g072901, Ahy_B04g072911, Ahy_A10g051053, Ahy_A04g019331, Ahy_A04g019327, Ahy_A04g020202
Glycosyltransferase, DXD sugar-binding motif: Ahy_B10g100515, Ahy_B10g100521, Ahy_B04g072911, Ahy_A04g019331, Ahy_A04g019327, Ahy_A04g020202
Mixed, incl. Phosphatidylinositol-glycan biosynthesis class X protein, and The RING-variant domain is a C4HC3 zinc-finger like motif found in a number of cellular and viral proteins. Some of these proteins have been shown both in vivo and in vitro to have ubiquitin E3 ligase activity.: A0A444WU49, Ahy_B06g085787, Ahy_B04g073055, Ahy_B03g068505, Ahy_B01g055680
Mostly uncharacterized, incl. Ndr family, and Signal peptide peptidase: Ahy_B10g100627, Ahy_B08g089733, Ahy_B04g072138, Ahy_B03g064967, Ahy_B03g067047, Ahy_B01g052979, Ahy_A09g041995, Ahy_A09g042838, Ahy_A09g046656, Ahy_A05g025094, Ahy_A02g006725, Ahy_A01g003433
Mixed, incl. Ndr family, and Signal peptide peptidase: Ahy_B08g089733, Ahy_B04g072138, Ahy_B03g064967, Ahy_A09g041995, Ahy_A09g042838, Ahy_A02g006725, Ahy_A01g003433
Mixed, incl. Regulation of gibberellic acid mediated signaling pathway, and Zein-binding: Ahy_B10g100627, Ahy_B03g067047, Ahy_B01g052979, Ahy_A09g046656, Ahy_A05g025094
